Propanoyl-CoA degradation in Oreochromis aureus

Class: Metabolic intermediate metabolism. Proteins placed by automatic annotation (unreviewed entries).

Sub-pathway: succinyl-CoA from propanoyl-CoA
Step 1 of 3: propionyl-CoA carboxylase (EC 6.4.1.3). Genes: PCCA (A0A668T671)
  propanoyl-CoA + hydrogencarbonate + ATP = (S)-methylmalonyl-CoA + ADP + phosphate + H(+) [RHEA:23720]
Step 1 of 3: propionyl-CoA carboxylase (EC 6.4.1.3). Genes: PCCA (A0A668T5G8)
  propanoyl-CoA + hydrogencarbonate + ATP = (S)-methylmalonyl-CoA + ADP + phosphate + H(+) [RHEA:23720]
  butanoyl-CoA + hydrogencarbonate + ATP = (2S)-ethylmalonyl-CoA + ADP + phosphate + H(+) [RHEA:59520]

Not placed at a step:
Other members. Genes: PCCA (A0A668T4M4)
